Organism: Gordonia soli NBRC 108243. Proteins placed by automatic annotation (unreviewed entries).

Sub-pathway: L-homocysteine from S-adenosyl-L-homocysteine
Step 1 of 1: adenosylhomocysteinase (EC 3.13.2.1). Genes: ahcY (GS4_01_00010, M0QCA7)
  S-adenosyl-L-homocysteine + H2O = L-homocysteine + adenosine [RHEA:21708]

Pathway: L-homocysteine biosynthesis (amino-acid biosynthesis) in Gordonia soli NBRC 108243.
